A KEGG organism pathway
Organism: Histophilus somni 2336 (Prokaryotes > Bacteria > other Gammaproteobacteria > Histophilus)
Projected from a reference pathway through KEGG orthologs, so not all of it need apply to this organism.

Reactions
- L-Methionine => S-Adenosyl-L-methionine. Orthophosphate + Diphosphate + S-Adenosyl-L-methionine <=> ATP + L-Methionine + H2O (R00177, EC 2.5.1.6). Catalysed by S-adenosylmethionine synthetase: HSM_0387.
- 3-Dehydroshikimate => 3,5-Dehydroshikimate. 3-Dehydroshikimate + NADP+ <=> 3,5-Dehydroshikimate + NADPH + H+ (R12885, EC 1.1.1.25). Catalysed by shikimate dehydrogenase: HSM_1897.

This pathway is Biosynthesis of various plant secondary metabolites - Histophilus somni 2336.
KEGG pathway hsm00999
Class: Metabolism > Biosynthesis of other secondary metabolites
